Ergosterol biosynthesis in Sugiyamaella lignohabitans

Class: Steroid metabolism. Proteins placed by automatic annotation (unreviewed entries).

Sub-pathway: ergosterol from zymosterol
Step 1 of 5: sterol 24-C-methyltransferase (EC 2.1.1.41). Genes: ERG6 (AWJ20_2170, A0A161HFZ4)
  zymosterol + S-adenosyl-L-methionine = fecosterol + S-adenosyl-L-homocysteine + H(+) [RHEA:21128]

Not placed at a step:
Other members. Genes: ERG2 (AWJ20_2679, A0A167FB54)
